Organism: Cyphomyrmex costatus. Proteins placed by automatic annotation (unreviewed entries).

Member: adrenodoxin-NADP(+) reductase (EC 1.18.1.6). Genes: ALC62_06042 (A0A195CRB1)
  2 reduced [adrenodoxin] + NADP(+) + H(+) = 2 oxidized [adrenodoxin] + NADPH [RHEA:42312]

Pathway: cholesterol metabolism (steroid metabolism) in Cyphomyrmex costatus.
